16bestgem Undaria pinnatifida: ketogenesis
Organism: Undaria pinnatifida
4 reactions and 20 genes.

1. (R)-3-Hydroxybutanoate:NAD+ oxidoreductase (3-HYDROXYBUTYRATE-DEHYDROGENASE-RXN)
   NAD+ + (R)-3-hydroxybutanoate ⇌ acetoacetate + NADH + H+  (cytosol)
   Genes: UNPIN0048CG0030 and UNPIN0915CG0060 and UNPIN0915CG0050 and UNPIN0048CG0040 and UNPIN0048CG0010 and UNPIN0048CG0020 and UNPIN0048CG0050

2. Acetyl-CoA:acetyl-CoA C-acetyltransferase (ACETYL-COA-ACETYLTRANSFER-RXN)
   2 acetyl-CoA ⇌ acetoacetyl-CoA + coenzyme A  (cytosol)
   Genes: (UNPIN0409CG0130) or (UNPIN0992CG0020) or (UNPIN0037CG0320) or (UNPIN1207CG0010) or (UNPIN0820CG0050) or (UNPIN0088CG0420)

3. (S)-3-Hydroxy-3-methylglutaryl-CoA acetoacetyl-CoA-lyase (HYDROXYMETHYLGLUTARYL-COA-SYNTHASE-RXN)
   acetoacetyl-CoA + H2O + acetyl-CoA ⇌ H+ + coenzyme A + (S)-3-hydroxy-3-methylglutaryl-CoA  (cytosol)
   Genes: (UNPIN0001CG1290) or (UNPIN0140CG0040 and UNPIN0511CG0060) or (UNPIN0511CG0060) or (UNPIN0140CG0040)

4. (S)-3-Hydroxy-3-methylglutaryl-CoA acetoacetate-lyase (HYDROXYMETHYLGLUTARYL-COA-LYASE-RXN)
   (S)-3-hydroxy-3-methylglutaryl-CoA → acetoacetate + acetyl-CoA  (cytosol)
   Genes: (UNPIN3249CG0010 and UNPIN0211CG0070) or (UNPIN1856CG0100 and UNPIN1123CG0040)